Glycerol degradation via glycerol kinase pathway in Brenneria corticis

Class: Polyol metabolism. Proteins placed by automatic annotation (unreviewed entries).

Sub-pathway: sn-glycerol 3-phosphate from glycerol
Step 1 of 1: glycerol kinase (EC 2.7.1.30). Genes: glpK (DDT56_11550, A0A2U1U150)
  glycerol + ATP = sn-glycerol 3-phosphate + ADP + H(+) [RHEA:21644]

Sub-pathway: glycerone phosphate from sn-glycerol 3-phosphate (anaerobic route)
Step 1 of 1: glycerol-3-phosphate dehydrogenase (EC 1.1.5.3). Genes: glpB (DDT56_12615, A0A2U1TZ42), DDT56_12610 (A0A2U1TZ69)
  a quinone + sn-glycerol 3-phosphate = dihydroxyacetone phosphate + a quinol [RHEA:18977]
